L-phenylalanine degradation in Trichinella nelsoni

Class: Amino-acid degradation. Proteins placed by automatic annotation (unreviewed entries).

Other members. Genes: pah-1 (T07_1855, A0A0V0SJA7)
